Organism: Aerococcus christensenii. Proteins placed by automatic annotation (unreviewed entries).

Sub-pathway: UDP from UMP (UMPK route)
Step 1 of 1: UMP kinase (EC 2.7.4.22). Genes: pyrH (CYJ27_04360, A0A109RE64)
  UMP + ATP = UDP + ADP [RHEA:24400]

Sub-pathway: CTP from UDP
Step 2 of 2: CTP synthase (glutamine hydrolyzing) (EC 6.3.4.2). Genes: pyrG (CYJ27_00015, A0A2I1K8B2)
  UTP + L-glutamine + ATP + H2O = CTP + L-glutamate + ADP + phosphate + 2 H(+) [RHEA:26426]
  L-glutamine + H2O = L-glutamate + NH4(+) [RHEA:15889]
  UTP + NH4(+) + ATP = CTP + ADP + phosphate + 2 H(+) [RHEA:16597]

Pathway: CTP biosynthesis via de novo pathway (pyrimidine metabolism) in Aerococcus christensenii.
